# Propanoate metabolism - Brachybacterium sp. SGAir0954
KEGG pathway brr00640
Organism: Brachybacterium sp. SGAir0954 (Prokaryotes > Bacteria > Actinomycetota > Brachybacterium)
Derived from the reference map by orthology, which does not show that the pathway is active here.
Class: Metabolism > Carbohydrate metabolism

Reactions:
* Propanoyl-CoA <=> Propenoyl-CoA. Propanoyl-CoA + Oxygen <=> Propenoyl-CoA + Hydrogen peroxide (R12356, EC 1.3.3.6). Catalysed by acyl-CoA oxidase: C1N80_07240.
* 3-Oxopropanoate => Acetyl-CoA. 3-Oxopropanoate + CoA + NAD+ <=> Acetyl-CoA + CO2 + NADH + H+ (R00705, EC 1.2.1.18, 1.2.1.27). Catalysed by malonate-semialdehyde dehydrogenase (acetylating) / methylmalonate-semialdehyde dehydrogenase: mmsA (C1N80_02420).
* 3-Oxopropanoate => Acetyl-CoA. 3-Oxopropanoate + CoA + NADP+ <=> Acetyl-CoA + CO2 + NADPH + H+ (R00706, EC 1.2.1.18). Catalysed by malonate-semialdehyde dehydrogenase (acetylating) / methylmalonate-semialdehyde dehydrogenase: mmsA.
* Propanoyl-CoA => (S)-Methylmalonyl-CoA. ATP + Propanoyl-CoA + HCO3- <=> ADP + Orthophosphate + (S)-Methylmalonyl-CoA (R01859, EC 6.4.1.3). Catalysed by acetyl-CoA/propionyl-CoA/long-chain acyl-CoA carboxylase, biotin carboxylase, biotin carboxyl carrier protein: C1N80_08340; propionyl-CoA/long-chain acyl-CoA carboxylase carboxyl transferase subunit: C1N80_08365.
* Propanoyl-CoA <=> Propionyladenylate. Propionyladenylate + CoA <=> AMP + Propanoyl-CoA (R00926, EC 6.2.1.1). Catalysed by acetyl-CoA synthetase: acs (C1N80_12640), acs (C1N80_05335).
* Propionyladenylate <=> Propanoate. ATP + Propanoate <=> Diphosphate + Propionyladenylate (R01354, EC 6.2.1.1). Catalysed by acetyl-CoA synthetase: acs.
* Propanoyl phosphate <=> Propanoyl-CoA. Propanoyl-CoA + Orthophosphate <=> Propanoyl phosphate + CoA (R00921, EC 2.3.1.8). Catalysed by phosphate acetyltransferase: C1N80_14545.
* Thiamin diphosphate + 2-Oxobutanoate => 2-(alpha-Hydroxypropyl)thiamine diphosphate. 2-Oxobutanoate + Thiamin diphosphate <=> 2-(alpha-Hydroxypropyl)thiamine diphosphate + CO2 (R10996, EC 1.2.4.4). Catalysed by 2-oxoisovalerate dehydrogenase E1 component subunit alpha: C1N80_05940; 2-oxoisovalerate dehydrogenase E1 component subunit beta: C1N80_05945.
* 2-(alpha-Hydroxypropyl)thiamine diphosphate + Enzyme N6-(lipoyl)lysine <=> Enzyme N6-(S-propyldihydrolipoyl)lysine + Thiamin diphosphate (R10997, EC 1.2.4.4). Catalysed by 2-oxoisovalerate dehydrogenase E1 component subunit alpha: C1N80_05940; 2-oxoisovalerate dehydrogenase E1 component subunit beta: C1N80_05945.
* Enzyme N6-(S-propyldihydrolipoyl)lysine => Enzyme N6-(dihydrolipoyl)lysine + Propanoyl-CoA. Propanoyl-CoA + Enzyme N6-(dihydrolipoyl)lysine <=> CoA + Enzyme N6-(S-propyldihydrolipoyl)lysine (R10998, EC 2.3.1.168). Catalysed by 2-oxoisovalerate dehydrogenase E2 component (dihydrolipoyl transacylase): C1N80_05950.
* Enzyme N6-(dihydrolipoyl)lysine => Enzyme N6-(lipoyl)lysine. Enzyme N6-(dihydrolipoyl)lysine + NAD+ <=> Enzyme N6-(lipoyl)lysine + NADH + H+ (R07618, EC 1.8.1.4). Catalysed by dihydrolipoyl dehydrogenase: lpdA (C1N80_10740).
* Propanoate <=> Propanoyl phosphate. ATP + Propanoate <=> ADP + Propanoyl phosphate (R01353, EC 2.7.2.1). Catalysed by acetate kinase: C1N80_14550.
* Acetyl-CoA => Malonyl-CoA. ATP + Acetyl-CoA + HCO3- <=> ADP + Orthophosphate + Malonyl-CoA (R00742, EC 6.4.1.2). Catalysed by acetyl-CoA/propionyl-CoA/long-chain acyl-CoA carboxylase, biotin carboxylase, biotin carboxyl carrier protein: C1N80_08340.
* (S)-Methylmalonate semialdehyde => Propanoyl-CoA. (S)-Methylmalonate semialdehyde + CoA + NAD+ <=> Propanoyl-CoA + CO2 + NADH + H+ (R00935, EC 1.2.1.27). Catalysed by malonate-semialdehyde dehydrogenase (acetylating) / methylmalonate-semialdehyde dehydrogenase: mmsA.
* Succinate <=> Succinyl-CoA. ATP + Succinate + CoA <=> ADP + Orthophosphate + Succinyl-CoA (R00405, EC 6.2.1.5). Catalysed by succinyl-CoA synthetase alpha subunit: C1N80_14395; succinyl-CoA synthetase beta subunit: C1N80_14400.
* 2-Hydroxybutanoic acid <=> 2-Oxobutanoate. 2-Hydroxybutanoic acid + NAD+ <=> 2-Oxobutanoate + NADH + H+ (R01000, EC 1.1.1.27). Catalysed by L-lactate dehydrogenase: C1N80_07730.
